Biosynthesis of enediyne antibiotics - Dermacoccus abyssi
KEGG pathway day01059
Organism: Dermacoccus abyssi (Prokaryotes > Bacteria > Actinomycetota > Dermacoccus)
The steps and any description are KEGG's general ones. This genome's genes are matched to them by orthology.
Class: Metabolism > Metabolism of terpenoids and polyketides

Reactions:
* (S)-beta-Tyrosyl-[pcp] => (S)-3-Chloro-beta-tyrosyl-[pcp]. (S)-beta-Tyrosyl-[pcp] + FADH2 + Cl- + Oxygen + H+ <=> (S)-3-Chloro-beta-tyrosyl-[pcp] + FAD + 2 H2O (R11368, EC 1.14.19.-). Catalysed by flavin reductase: FV141_03660.
* (R)-2-Aza-beta-tyrosyl-[pcp] => (R)-2-Aza-3-chloro-beta-tyrosyl-[pcp]. (R)-2-Aza-beta-tyrosyl-[pcp] + FADH2 + Cl- + Oxygen + H+ <=> (R)-2-Aza-3-chloro-beta-tyrosyl-[pcp] + FAD + 2 H2O (R11393, EC 1.14.19.-). Catalysed by flavin reductase: FV141_03660.
